# Lipid metabolism > glycerolipid metabolism > phosphatidylethanolamine biosynthesis > mitochondrial phosphatidylserine decarboxylation pathway > phosphatidylserine-transfer-dependent route

Organism: Spirodela polyrhiza
Source: MapMan bin assignment (MapMan store resource 545)

Lipid metabolism > glycerolipid metabolism > phosphatidylethanolamine biosynthesis > mitochondrial phosphatidylserine decarboxylation pathway > phosphatidylserine-transfer-dependent route > UPS2-Mdm35 phospholipid transfer complex (1):
spipo12g0034300

Identifier: 5.2.4.3.1
Parent bin: Lipid metabolism > glycerolipid metabolism > phosphatidylethanolamine biosynthesis > mitochondrial phosphatidylserine decarboxylation pathway
Child terms with annotated genes: Lipid metabolism > glycerolipid metabolism > phosphatidylethanolamine biosynthesis > mitochondrial phosphatidylserine decarboxylation pathway > phosphatidylserine-transfer-dependent route > UPS2-Mdm35 phospholipid transfer complex (1)
